One subsystem of EMBL GEMs Parabacteroides chartae DSM 24967, a genome-scale metabolic model of Parabacteroides chartae DSM 24967: 23 reactions and 25 genes.
The model file names no subsystems; reactions are grouped by the subsystem or pathway that their identifiers have in BiGG, VMH, KEGG or MetaCyc, so a group may be only a fragment of its pathway.

- D-Erythrose 4-phosphate + H2O + Phosphoenolpyruvate -> 2-Dehydro-3-deoxy-D-arabino-heptonate 7-phosphate + Phosphate in the cytosol. 3-deoxy-D-arabino-heptulosonate 7-phosphate synthetase (EC 2.5.1.54), encoded by B5X57_RS14280.
- 2-Dehydro-3-deoxy-D-arabino-heptonate 7-phosphate -> 3-Dehydroquinate + Phosphate in the cytosol. 3-dehydroquinate synthase (EC 4.2.3.4), encoded by B5X57_RS02480 or aroB.
- 3-Dehydroquinate -> 3-Dehydroshikimate + H2O in the cytosol. 3-dehydroquinate dehydratase, irreversible (EC 4.2.1.10), encoded by aroQ.
- 3-Dehydroshikimate + H+ + NADPH <-> NADP+ + Shikimate in the cytosol. Shikimate dehydrogenase (EC 1.1.1.282), encoded by B5X57_RS09835.
- ATP + Shikimate -> ADP + H+ + Shikimate 5-phosphate in the cytosol. Shikimate kinase (EC 2.7.1.71), encoded by B5X57_RS02480.
- Phosphoenolpyruvate + Shikimate 5-phosphate <-> 5-O-(1-Carboxyvinyl)-3-phosphoshikimate + Phosphate in the cytosol. 3-phosphoshikimate 1-carboxyvinyltransferase (EC 2.5.1.19), encoded by B5X57_RS03145.
- 5-O-(1-Carboxyvinyl)-3-phosphoshikimate -> Chorismate + Phosphate in the cytosol. Chorismate synthase (EC 4.2.3.5), encoded by aroC.
- Chorismate + L-Glutamine -> Anthranilate + L-Glutamate + H+ + Pyruvate in the cytosol. Anthranilate synthase (EC 4.1.3.27), encoded by B5X57_RS05405 or trpD or B5X57_RS08365 or B5X57_RS14345 or (B5X57_RS05405 and B5X57_RS05410) or (B5X57_RS05410 and B5X57_RS08365).
- Anthranilate + 5-Phospho-alpha-D-ribose 1-diphosphate -> Diphosphate + N-(5-Phospho-D-ribosyl)anthranilate in the cytosol. Anthranilate phosphoribosyltransferase (EC 2.4.2.18), encoded by B5X57_RS05405 or trpD.
- N-(5-Phospho-D-ribosyl)anthranilate -> 1-(2-Carboxyphenylamino)-1-deoxy-D-ribulose 5-phosphate in the cytosol. Phosphoribosylanthranilate isomerase (irreversible) (EC 5.3.1.24), no gene assigned.
- 1-(2-Carboxyphenylamino)-1-deoxy-D-ribulose 5-phosphate + H+ -> C'-(3-Indolyl)-glycerol 3-phosphate + CO2 + H2O in the cytosol. Indole-3-glycerol-phosphate synthase (EC 4.1.1.48), encoded by trpC.
- C'-(3-Indolyl)-glycerol 3-phosphate + L-Serine -> Glyceraldehyde 3-phosphate + H2O + L-Tryptophan in the cytosol. Tryptophan synthase (indoleglycerol phosphate) (EC 4.2.1.20), encoded by WP_079682760.1 or (trpB and WP_079682760.1).
- C'-(3-Indolyl)-glycerol 3-phosphate -> Glyceraldehyde 3-phosphate + Indole in the cytosol. Tryptophan synthase (indoleglycerol phosphate) (EC 4.2.1.20), encoded by WP_079682760.1.
- Indole + L-Serine -> H2O + L-Tryptophan in the cytosol. Tryptophan synthase (indole) (EC 4.2.1.20), encoded by trpB or B5X57_RS12375.
- 2-Oxoglutarate + L-Phenylalanine <-> L-Glutamate + Phenylpyruvate in the cytosol. Phenylalanine transaminase (EC 2.6.1.9), encoded by B5X57_RS05470 or B5X57_RS14275 or B5X57_RS14645.
- 2-Oxoglutarate + L-Tyrosine <-> 3-(4-Hydroxyphenyl)pyruvate + L-Glutamate in the cytosol. Tyrosine transaminase (EC 2.6.1.1, 2.6.1.5, 2.6.1.57), encoded by B5X57_RS05470 or B5X57_RS14275 or B5X57_RS14645.
- 3-(4-Hydroxyphenyl)pyruvate + CoA + Ferredoxin (oxidized form 4:2) <-> CO2 + H+ + 4 Hydroxyphenylacetyl CoA C29H42N7O18P3S + Ferredoxin (reduced form 4:2) in the cytosol. Indolepyruvate ferredoxin oxidoreductase (hydroxyphenylpyvurate), encoded by B5X57_RS08410 and B5X57_RS08425 and vorB and B5X57_RS08420.
- CoA + Phenylpyruvate + Ferredoxin (oxidized form 4:2) <-> CO2 + H+ + Phenylacetyl-CoA + Ferredoxin (reduced form 4:2) in the cytosol. Indolepyruvate ferredoxin oxidoreductase (phenylpyvurate), encoded by B5X57_RS08410 and B5X57_RS08425 and vorB and B5X57_RS08420.
- CoA + Indolepyruvate + Ferredoxin (oxidized form 4:2) <-> CO2 + H+ + Ferredoxin (reduced form 4:2) + S-2-(indol-3-yl)acetyl-CoA in the cytosol. Indolepyruvate ferredoxin oxidoreductase, encoded by B5X57_RS08410 and B5X57_RS08425 and vorB and B5X57_RS08420.
- Chorismate -> Prephenate in the cytosol. Chorismate mutase (EC 5.4.99.5), encoded by B5X57_RS14270 or B5X57_RS14280.
- NAD+ + Prephenate -> 3-(4-Hydroxyphenyl)pyruvate + CO2 + NADH in the cytosol. Prephenate dehydrogenase (EC 1.3.1.12), encoded by B5X57_RS14285.
- H+ + Prephenate -> CO2 + H2O + Phenylpyruvate in the cytosol. Prephenate dehydratase (EC 4.2.1.91), encoded by B5X57_RS14270.
- H+ + Indolepyruvate <-> CO2 + Indole 3 acetaldehyde in the cytosol. Indole 3 pyruvate decarboxylase (EC 4.1.1.74), no gene assigned.

Subsystem: Tyrosine, Tryptophan, and Phenylalanine Metabolism